Polycomb repressive complex - Wallemia ichthyophaga
KEGG pathway wic03083
Organism: Wallemia ichthyophaga (Eukaryotes > Fungi > Basidiomycetes > Wallemiomycetes)
Genes are placed on KEGG's reference pathway by orthology. The organism may not use every step.
Class: Genetic Information Processing > Chromosome

Genes:
- J056_001066: Histone acetyltransferase type B subunit 2 [K10752]
- J056_004297: Ubiquitin carboxyl-terminal hydrolase 16 [K11844; EC 3.4.19.12]
- J056_000078: Suppressor of kinetochore protein 1 [K03094]
- J056_001428: Ubiquitin carboxyl-terminal hydrolase 21 [K11838; EC 3.4.19.12]
- J056_003408: Casein kinase II subunit beta-1 [K03115]
- J056_001380: DDB1- and CUL4-associated factor 7-like protein [K11805]
- J056_004219: Testis-expressed sequence 10 protein [K14827]
- J056_003381: Protein will die slowly [K14963]
- J056_001718: Histone deacetylase RPD3 [K06067; EC 3.5.1.98]
- J056_002350: Histone deacetylase clr6 [K06067; EC 3.5.1.98]
